CTP biosynthesis via de novo pathway in Helicobacter magdeburgensis

Class: Pyrimidine metabolism. Proteins placed by automatic annotation (unreviewed entries).

Sub-pathway: UDP from UMP (UMPK route)
Step 1 of 1: UMP kinase (EC 2.7.4.22). Genes: pyrH (LS74_004555, A0A4U8T244)
  UMP + ATP = UDP + ADP [RHEA:24400]

Sub-pathway: CTP from UDP
Step 2 of 2: CTP synthase (glutamine hydrolyzing) (EC 6.3.4.2). Genes: pyrG (LS74_006720, A0A4U8SYL2)
  UTP + L-glutamine + ATP + H2O = CTP + L-glutamate + ADP + phosphate + 2 H(+) [RHEA:26426]
  UTP + NH4(+) + ATP = CTP + ADP + phosphate + 2 H(+) [RHEA:16597]
  L-glutamine + H2O = L-glutamate + NH4(+) [RHEA:15889]
